Organism: Manihot esculenta
Source: MapMan bin assignment (MapMan store resource 540)

Genes assigned to this bin (5):
- LOC110614194 (F-box/kelch-repeat protein At1g80440)
- LOC110621896 (F-box/kelch-repeat protein At1g15670)
- LOC110625755 (F-box/kelch-repeat protein SKIP20)
- manes.16g052300
- manes.16g052700

MapMan bin: Secondary metabolism > phenolics > p-coumaroyl-CoA biosynthesis > phenylalanine ammonia lyase activity > substrate(PAL) adaptor of regulatory SCF ubiquitin ligase (KFB-PAL)
Identifier: 9.2.1.1.2
Parent bin: Secondary metabolism > phenolics > p-coumaroyl-CoA biosynthesis > phenylalanine ammonia lyase activity
